alpha-Linolenic acid metabolism - Mycobacterium cookii
KEGG pathway mcoo00592
Organism: Mycobacterium cookii (Prokaryotes > Bacteria > Actinomycetota > Mycobacterium)
Projected from a reference pathway through KEGG orthologs, so not all of it need apply to this organism.
Class: Metabolism > Lipid metabolism

Reactions:
* OPC8-CoA => trans-2-Enoyl-OPC8-CoA. OPC8-CoA + FAD <=> trans-2-Enoyl-OPC8-CoA + FADH2 (R07888, EC 1.3.3.6). Catalysed by acyl-CoA oxidase: MCOO_13690.
* 3-Oxo-OPC8-CoA => OPC6-CoA. OPC6-CoA + Acetyl-CoA <=> CoA + 3-Oxo-OPC8-CoA (R07891, EC 2.3.1.16). Catalysed by acetyl-CoA acyltransferase: MCOO_01310, fadA (MCOO_07980), MCOO_16590, MCOO_19840, MCOO_24260, ltp1 (MCOO_36750).
* OPC6-CoA => trans-2-Enoyl-OPC6-CoA. OPC6-CoA + FAD <=> trans-2-Enoyl-OPC6-CoA + FADH2 (R07892, EC 1.3.3.6). Catalysed by acyl-CoA oxidase: MCOO_13690.
* 3-Oxo-OPC6-CoA => OPC4-CoA. OPC4-CoA + Acetyl-CoA <=> CoA + 3-Oxo-OPC6-CoA (R07895, EC 2.3.1.16). Catalysed by acetyl-CoA acyltransferase: MCOO_01310, fadA, MCOO_16590, MCOO_19840, MCOO_24260, ltp1.
* OPC4-CoA => trans-2-Enoyl-OPC4-CoA. OPC4-CoA + FAD <=> trans-2-Enoyl-OPC4-CoA + FADH2 (R07896, EC 1.3.3.6). Catalysed by acyl-CoA oxidase: MCOO_13690.
* 3-Oxo-OPC4-CoA => (+)-7-Isojasmonic acid CoA. (+)-7-Isojasmonic acid CoA + Acetyl-CoA <=> CoA + 3-Oxo-OPC4-CoA (R07899, EC 2.3.1.16). Catalysed by acetyl-CoA acyltransferase: MCOO_01310, fadA, MCOO_16590, MCOO_19840, MCOO_24260, ltp1.
